Organism: Hyunsoonleella pacifica. Proteins placed by automatic annotation (unreviewed entries).

Sub-pathway: protein N(6)-(lipoyl)lysine from octanoyl-[acyl-carrier-protein]
Step 1 of 2: lipoyl(octanoyl) transferase (EC 2.3.1.181). Genes: lipB (EYD46_11995, A0A4Q9FKE3)
  octanoyl-[ACP] + L-lysyl-[protein] = N(6)-octanoyl-L-lysyl-[protein] + holo-[ACP] + H(+) [RHEA:17665]
Step 2 of 2: lipoyl synthase (EC 2.8.1.8). Genes: lipA (EYD46_15255, A0A4V2JAQ6)
  [[Fe-S] cluster scaffold protein carrying a second [4Fe-4S](2+) cluster] + N(6)-octanoyl-L-lysyl-[protein] + 2 oxidized [2Fe-2S]-[ferredoxin] + 2 S-adenosyl-L-methionine + 4 H(+) = [[Fe-S] cluster scaffold protein] + N(6)-[(R)-dihydrolipoyl]-L-lysyl-[protein] + 4 Fe(3+) + 2 hydrogen sulfide + 2 5'-deoxyadenosine + 2 L-methionine + 2 reduced [2Fe-2S]-[ferredoxin] [RHEA:16585]

Pathway: protein lipoylation via endogenous pathway (protein modification) in Hyunsoonleella pacifica.
